# Glycosphingolipid biosynthesis - lacto and neolacto series - Chionomys nivalis (European snow vole)
KEGG pathway cnl00601
Organism: Chionomys nivalis (European snow vole) (Eukaryotes > Animals > Mammals > Rodents)
The steps and any description are KEGG's general ones. This genome's genes are matched to them by orthology.
Only part of this genome's gene assignments is listed here.
Class: Metabolism > Glycan biosynthesis and metabolism

[Glycosphingolipid biosynthesis, lacto-series, LacCer => Lc4Cer (module M00070, complete in this genome)]
(1) Lactosylceramide => Lc3Cer. UDP-N-acetyl-D-glucosamine + Lactosylceramide <=> UDP + Lc3Cer (R05971, EC 2.4.1.206). Catalysed by beta-1,3-N-acetylglucosaminyltransferase 5: B3gnt5 (130871943).
(2) Lc3Cer => Lc4Cer. UDP-D-galactose + Lc3Cer <=> UDP + Lc4Cer (R06006, EC 2.4.1.86). Catalysed by beta-1,3-galactosyltransferase 1: B3galt1 (130864876); beta-1,3-galactosyltransferase 2: B3galt2 (130874221).

[Further reactions]
* Lc3Cer => Paragloboside. UDP-D-galactose + Lc3Cer <=> UDP + Paragloboside (R05977, EC 2.4.1.275, 2.4.1.-). Catalysed by beta-1,4-galactosyltransferase 1: B4galt1 (130888109); beta-1,4-galactosyltransferase 2: B4galt2 (130883978); beta-1,4-galactosyltransferase 3: B4galt3 (130875183); beta-1,4-galactosyltransferase 4: B4galt4 (130872247).
* Lc4Cer => 3'-isoLM1. CMP-N-acetylneuraminate + Lc4Cer <=> CMP + 3'-isoLM1 (R06153, EC 2.4.3.6). Catalysed by N-acetyllactosaminide alpha-2,3-sialyltransferase (sialyltransferase 6): St3gal3 (130883624); beta-galactoside alpha-2,3-sialyltransferase (sialyltransferase 4C): St3gal4 (130872904).
* Lc4Cer => IV2Fuc-Lc4Cer. GDP-L-fucose + Lc4Cer <=> GDP + IV2Fuc-Lc4Cer (R06156, EC 2.4.1.69). Catalysed by galactoside 2-L-fucosyltransferase 1/2: Fut1 (130868964), 130868992.
* IV2Fuc-Lc4Cer => Type IA glycolipid. UDP-N-acetyl-D-galactosamine + IV2Fuc-Lc4Cer <=> UDP + Type IA glycolipid (R06167, EC 2.4.1.40). Catalysed by histo-blood group ABO system transferase: 130864456.
* IV2Fuc-Lc4Cer => Type IB glycolipid. UDP-D-galactose + IV2Fuc-Lc4Cer <=> UDP + Type IB glycolipid (R06168, EC 2.4.1.37). Catalysed by histo-blood group ABO system transferase: 130864456.
* Lc4Cer => (Gal)3 (Glc)1 (GlcNAc)1 (Cer)1. UDP-D-galactose + Lc4Cer <=> UDP + G00038 (R06169, EC 2.4.1.87). Catalysed by N-acetyllactosaminide 3-alpha-galactosyltransferase: Ggta1 (130864551).
* (Gal)3 (Glc)1 (GlcNAc)1 (Cer)1 => Type IB glycolipid. GDP-L-fucose + G00038 <=> GDP + Type IB glycolipid (R06170, EC 2.4.1.69). Catalysed by galactoside 2-L-fucosyltransferase 1/2: Fut1, 130868992.
* Paragloboside => nLc5Cer. UDP-N-acetyl-D-glucosamine + Paragloboside <=> UDP + nLc5Cer (R05975, EC 2.4.1.149). Catalysed by N-acetyllactosaminide beta-1,3-N-acetylglucosaminyltransferase: B3gnt2 (130875784).
* nLc5Cer => nLc6Cer. UDP-D-galactose + nLc5Cer <=> UDP + nLc6Cer (R06033, EC 2.4.1.-). Catalysed by beta-1,4-galactosyltransferase 1: B4galt1; beta-1,4-galactosyltransferase 3: B4galt3; beta-1,4-galactosyltransferase 4: B4galt4.
* nLc6Cer => nLc7Cer. UDP-N-acetyl-D-glucosamine + nLc6Cer <=> UDP + nLc7Cer (R05974, EC 2.4.1.149). Catalysed by N-acetyllactosaminide beta-1,3-N-acetylglucosaminyltransferase: B3gnt2.
* nLc6Cer => VI2Fuc-nLc6. GDP-L-fucose + nLc6Cer <=> GDP + VI2Fuc-nLc6 (R06035, EC 2.4.1.69). Catalysed by galactoside 2-L-fucosyltransferase 1/2: Fut1, 130868992.
* VI2Fuc-nLc6 => (Gal)3 (Glc)1 (GlcNAc)2 (LFuc)2 (Cer)1. GDP-L-fucose + VI2Fuc-nLc6 <=> GDP + G00081 (R06076, EC 2.4.1.152). Catalysed by 4-galactosyl-N-acetylglucosaminide 3-alpha-L-fucosyltransferase: Fut9 (130887973).
* (Gal)3 (Glc)1 (GlcNAc)2 (LFuc)2 (Cer)1 => Trifucosyl Lewis y. GDP-L-fucose + G00081 <=> GDP + Trifucosyl Lewis y (R06227, EC 2.4.1.152). Catalysed by 4-galactosyl-N-acetylglucosaminide 3-alpha-L-fucosyltransferase: Fut9.
* VI2Fuc-nLc6 => (Gal)4 (Glc)1 (GlcNAc)2 (LFuc)1 (Cer)1. UDP-D-galactose + VI2Fuc-nLc6 <=> UDP + G00083 (R06190, EC 2.4.1.37). Catalysed by histo-blood group ABO system transferase: 130864456.
* VI2Fuc-nLc6 => (Gal)3 (GalNAc)1 (Glc)1 (GlcNAc)2 (LFuc)1 (Cer)1. UDP-N-acetyl-D-galactosamine + VI2Fuc-nLc6 <=> UDP + G00072 (R06193, EC 2.4.1.40). Catalysed by histo-blood group ABO system transferase: 130864456.
* nLc6Cer => VI3NeuAc-nLc6Cer. CMP-N-acetylneuraminate + nLc6Cer <=> CMP + VI3NeuAc-nLc6Cer (R06037, EC 2.4.3.6). Catalysed by N-acetyllactosaminide alpha-2,3-sialyltransferase (sialyltransferase 10): St3gal6 (130870699).
* nLc6Cer => V3Fuc-nLc6Cer. GDP-L-fucose + nLc6Cer <=> GDP + V3Fuc-nLc6Cer (R06038, EC 2.4.1.152). Catalysed by 4-galactosyl-N-acetylglucosaminide 3-alpha-L-fucosyltransferase: Fut9.
* V3Fuc-nLc6Cer => V3Fuc,III3Fuc-nLc6Cer. GDP-L-fucose + V3Fuc-nLc6Cer <=> GDP + V3Fuc,III3Fuc-nLc6Cer (R06221, EC 2.4.1.152). Catalysed by 4-galactosyl-N-acetylglucosaminide 3-alpha-L-fucosyltransferase: Fut9.
* nLc6Cer => III3Fuc-nLc6Cer. GDP-L-fucose + nLc6Cer <=> GDP + III3Fuc-nLc6Cer (R06230, EC 2.4.1.152). Catalysed by 4-galactosyl-N-acetylglucosaminide 3-alpha-L-fucosyltransferase: Fut9.
* Paragloboside => IV3Gala-nLc4-Cer. UDP-D-galactose + Paragloboside <=> UDP + IV3Gala-nLc4-Cer (R05978, EC 2.4.1.87). Catalysed by N-acetyllactosaminide 3-alpha-galactosyltransferase: Ggta1.
* IV3Gala-nLc4-Cer => Type II B antigen. GDP-L-fucose + IV3Gala-nLc4-Cer <=> GDP + Type II B antigen (R06027, EC 2.4.1.-). Catalysed by galactoside 2-L-fucosyltransferase 1/2: Fut1, 130868992.
* Paragloboside => IV2Fuc-nLc4Cer. GDP-L-fucose + Paragloboside <=> GDP + IV2Fuc-nLc4Cer (R06024, EC 2.4.1.69). Catalysed by galactoside 2-L-fucosyltransferase 1/2: Fut1, 130868992.
* IV2Fuc-nLc4Cer => Type II B antigen. UDP-D-galactose + IV2Fuc-nLc4Cer <=> UDP + Type II B antigen (R06029, EC 2.4.1.37). Catalysed by histo-blood group ABO system transferase: 130864456.
* IV2Fuc-nLc4Cer => III3,IV2Fuc-nLc4Cer. GDP-L-fucose + IV2Fuc-nLc4Cer <=> GDP + III3,IV2Fuc-nLc4Cer (R06095, EC 2.4.1.152). Catalysed by 4-galactosyl-N-acetylglucosaminide 3-alpha-L-fucosyltransferase: Fut9.
* IV2Fuc-nLc4Cer => Type II A antigen. UDP-N-acetyl-D-galactosamine + IV2Fuc-nLc4Cer <=> UDP + Type II A antigen (R06187, EC 2.4.1.40). Catalysed by histo-blood group ABO system transferase: 130864456.
* Paragloboside => III3Fuc-nLc4Cer. GDP-L-fucose + Paragloboside <=> GDP + III3Fuc-nLc4Cer (R06025, EC 2.4.1.152). Catalysed by 4-galactosyl-N-acetylglucosaminide 3-alpha-L-fucosyltransferase: Fut9.
* Paragloboside => Sialyl-3-paragloboside. CMP-N-acetylneuraminate + Paragloboside <=> CMP + Sialyl-3-paragloboside (R06026, EC 2.4.3.6). Catalysed by N-acetyllactosaminide alpha-2,3-sialyltransferase (sialyltransferase 10): St3gal6.
* Sialyl-3-paragloboside => 3',8'-LD1. CMP-N-acetylneuraminate + Sialyl-3-paragloboside <=> CMP + 3',8'-LD1 (R06032, EC 2.4.3.8). Catalysed by alpha-N-acetylneuraminate alpha-2,8-sialyltransferase (sialyltransferase 8A): St8sia1 (130885898).
* Sialyl-3-paragloboside => IV4GalNAcb-SPG ganglioside. Sialyl-3-paragloboside + UDP-N-acetyl-D-galactosamine <=> IV4GalNAcb-SPG ganglioside + UDP (R13169, EC 2.4.1.165). Catalysed by beta-1,4-N-acetylgalactosaminyltransferase 2: B4galnt2 (130878008).
* Paragloboside => IV4Gala-nLc4-Cer. UDP-D-galactose + Paragloboside <=> UDP + IV4Gala-nLc4-Cer (R11375, EC 2.4.1.228). Catalysed by lactosylceramide 4-alpha-galactosyltransferase: A4galt (130888653).
* Paragloboside => PX2. UDP-N-acetyl-D-galactosamine + Paragloboside <=> UDP + PX2 (R11378, EC 2.4.1.79). Catalysed by galactosylgalactosylglucosylceramide beta-D-acetylgalactosaminyltransferase: B3galnt1 (130865912).
* Gal-TypeIIA glycolipid => Type IIIH glycolipid. GDP-L-fucose + Gal-TypeIIA glycolipid <=> GDP + Type IIIH glycolipid (R06031, EC 2.4.1.69). Catalysed by galactoside 2-L-fucosyltransferase 1/2: Fut1, 130868992.
* Type IIIH glycolipid => Type IIIA glycolipid. UDP-N-acetyl-D-galactosamine + Type IIIH glycolipid <=> UDP + Type IIIA glycolipid (R06197, EC 2.4.1.40). Catalysed by histo-blood group ABO system transferase: 130864456.
* nLc8Cer => (Gal)4 (Glc)1 (GlcNAc)3 (LFuc)1 (Cer)1. GDP-L-fucose + nLc8Cer <=> GDP + G00084 (R06039, EC 2.4.1.152). Catalysed by 4-galactosyl-N-acetylglucosaminide 3-alpha-L-fucosyltransferase: Fut9.
* (Gal)4 (Glc)1 (GlcNAc)3 (LFuc)1 (Cer)1 => (Gal)4 (Glc)1 (GlcNAc)3 (LFuc)2 (Cer)1. GDP-L-fucose + G00084 <=> GDP + G00085 (R06222, EC 2.4.1.152). Catalysed by 4-galactosyl-N-acetylglucosaminide 3-alpha-L-fucosyltransferase: Fut9.
* (Gal)4 (Glc)1 (GlcNAc)3 (LFuc)2 (Cer)1 => (Gal)4 (Glc)1 (GlcNAc)3 (LFuc)3 (Cer)1. GDP-L-fucose + G00085 <=> GDP + G00086 (R06224, EC 2.4.1.152). Catalysed by 4-galactosyl-N-acetylglucosaminide 3-alpha-L-fucosyltransferase: Fut9.
* (Gal)4 (GalNAc)1 (Glc)1 (GlcNAc)2 (LFuc)1 (Cer)1 => (Gal)4 (GalNAc)1 (Glc)1 (GlcNAc)2 (LFuc)2 (Cer)1. GDP-L-fucose + G00073 <=> GDP + G00074 (R06041, EC 2.4.1.69). Catalysed by galactoside 2-L-fucosyltransferase 1/2: Fut1, 130868992.
* (Gal)4 (GalNAc)1 (Glc)1 (GlcNAc)2 (LFuc)2 (Cer)1 => Type IIIAb. UDP-N-acetyl-D-galactosamine + G00074 <=> UDP + Type IIIAb (R06191, EC 2.4.1.40). Catalysed by histo-blood group ABO system transferase: 130864456.
* GDP-L-fucose + iso-nLc8Cer <=> GDP + Monofucosyllactoisooctaosylceramide (R06085, EC 2.4.1.69). Catalysed by galactoside 2-L-fucosyltransferase 1/2: Fut1, 130868992.
* GDP-L-fucose + Monofucosyllactoisooctaosylceramide <=> GDP + G00079 (R06086, EC 2.4.1.69). Catalysed by galactoside 2-L-fucosyltransferase 1/2: Fut1, 130868992.
* GDP-L-fucose + iso-nLc8Cer <=> GDP + Monofucosyllactoisooctaosylceramide (R06089, EC 2.4.1.69). Catalysed by galactoside 2-L-fucosyltransferase 1/2: Fut1, 130868992.
* GDP-L-fucose + Monofucosyllactoisooctaosylceramide <=> GDP + G00079 (R06090, EC 2.4.1.69). Catalysed by galactoside 2-L-fucosyltransferase 1/2: Fut1, 130868992.

[Modules complete in this genome]
* Glycosphingolipid biosynthesis, lacto-series, LacCer => Lc4Cer (M00070)
* Glycosphingolipid biosynthesis, neolacto-series, LacCer => nLc4Cer (M00071)
